Protoporphyrin-IX biosynthesis in Stygiolobus caldivivus

Class: Porphyrin-containing compound metabolism. Proteins placed by automatic annotation (unreviewed entries).

Sub-pathway: 5-aminolevulinate from L-glutamyl-tRNA(Glu)
Step 1 of 2: glutamyl-tRNA reductase (EC 1.2.1.70). Genes: hemA (KN1_16770, A0A8D5ZJH4)
  (S)-4-amino-5-oxopentanoate + tRNA(Glu) + NADP(+) = L-glutamyl-tRNA(Glu) + NADPH + H(+) [RHEA:12344]
Step 2 of 2: glutamate-1-semialdehyde 2,1-aminomutase (EC 5.4.3.8). Genes: hemL (KN1_16790, A0A8D5ZJP0)
  (S)-4-amino-5-oxopentanoate = 5-aminolevulinate [RHEA:14265]

Sub-pathway: coproporphyrinogen-III from 5-aminolevulinate
Step 1 of 4: porphobilinogen synthase (EC 4.2.1.24). Genes: KN1_16780 (A0A8D5ZJ94)
  2 5-aminolevulinate = porphobilinogen + 2 H2O + H(+) [RHEA:24064]
